L-tryptophan biosynthesis in Geotoga petraea

Class: Amino-acid biosynthesis. Proteins placed by automatic annotation (unreviewed entries).

Sub-pathway: L-tryptophan from chorismate
Step 5 of 5: tryptophan synthase (EC 4.2.1.20). Genes: trpB (SAMN04488588_0593, A0A1G6JPL1)
  (1S,2R)-1-C-(indol-3-yl)glycerol 3-phosphate + L-serine = D-glyceraldehyde 3-phosphate + L-tryptophan + H2O [RHEA:10532]
